Protein biosynthesis > translation initiation > Pre-Initiation Complex (PIC) module > eIF3 mRNA-to-PIC binding complex > component eIF3e
Cardamine hirsuta, MapMan bin assignment (PLAZA 5.0)

Identifier: 17.4.1.3.5
Parent bin: Protein biosynthesis > translation initiation > Pre-Initiation Complex (PIC) module > eIF3 mRNA-to-PIC binding complex

Genes assigned to this bin (1):
- CARHR167490
